Organism: Dianthus caryophyllus
Source: PlantRegMap
Method: promoter scan with the factor's binding motif, no further support

Genes with the motif in their promoter (522):
Dca60311, Dca28279, Dca2348, Dca39675, Dca42946, Dca58075, Dca10470, Dca24254, Dca14181, Dca47947, Dca37916, Dca43174, Dca13315, Dca24727, Dca30271, Dca52284, Dca58821, Dca30091, Dca38859, Dca32818, Dca53618, Dca597, Dca69, Dca1360, Dca19104,
Dca33444, Dca46507, Dca48091, Dca62154, Dca60763, Dca17136, Dca19674, Dca9241, Dca18109, Dca3407, Dca52923, Dca60127, Dca19774, Dca30118, Dca18239, Dca13549, Dca38074, Dca45263, Dca21187, Dca26573, Dca55478, Dca29144, Dca30782, Dca11028, Dca11697,
Dca32742, Dca31622, Dca28461, Dca6248, Dca53433, Dca60396, Dca51518, Dca19447, Dca9242, Dca24046, Dca3588, Dca37170, Dca44315, Dca28047, Dca32757, Dca13153, Dca46358, Dca3888, Dca3123, Dca29984, Dca51899, Dca6519, Dca62119, Dca33882, Dca55695,
Dca7169, Dca54322, Dca24366, Dca25451, Dca26319, Dca14496, Dca8848, Dca55591, Dca30779, Dca57346, Dca39235, Dca30972, Dca7250, Dca40441, Dca43850, Dca43463, Dca58783, Dca8546, Dca18806, Dca34831, Dca8479, Dca61580, Dca29358, Dca34073, Dca16718,
Dca18760, Dca20979, Dca10085, Dca16726, Dca445, Dca40212, Dca22393, Dca31731, Dca4609, Dca17815, Dca53381, Dca20806, Dca45722, Dca54378, Dca33455, Dca766, Dca61008, Dca30067, Dca12461, Dca23852, Dca11040, Dca20691, Dca34376, Dca56052, Dca23454,
Dca7678, Dca31714, Dca16357, Dca50780, Dca57267, Dca53967, Dca7415, Dca46643, Dca30103, Dca53287, Dca180, Dca54846, Dca52088, Dca45968, Dca39214, Dca4307, Dca20121, Dca9092, Dca31169, Dca59235, Dca23871, Dca4096, Dca31573, Dca29755, Dca52958,
Dca46763, Dca44366, Dca61771, Dca34030, Dca49617, Dca16392, Dca41525, Dca4594, Dca39715, Dca54105, Dca45253, Dca10949, Dca61183, Dca27718, Dca10585, Dca47772, Dca9198, Dca44530, Dca4235, Dca3449, Dca21159, Dca20480, Dca24598, Dca54867, Dca28110,
Dca1370, Dca49563, Dca48492, Dca31621, Dca36619, Dca41482, Dca47266, Dca13799, Dca15472, Dca29058, Dca20944, Dca14604, Dca44718, Dca23850, Dca17098, Dca29059, Dca33946, Dca20248, Dca46626, Dca55069, Dca34736, Dca41530, Dca37415, Dca18589, Dca56379,
Dca10894, Dca16663, Dca1732, Dca17, Dca4215, Dca57692, Dca47237, Dca54555, Dca26196, Dca4321, Dca21835, Dca36561, Dca49619, Dca51658, Dca19495, Dca19680, Dca51994, Dca55284, Dca41787, Dca25770, Dca29556, Dca782, Dca55104, Dca59230, Dca7749,
Dca22879, Dca15193, Dca52057, Dca11081, Dca1625, Dca33293, Dca1277, Dca15112, Dca19492, Dca19136, Dca37483, Dca49649, Dca7771, Dca19696, Dca57609, Dca47654, Dca46251, Dca22817, Dca51967, Dca55766, Dca28288, Dca46244, Dca9019, Dca15000, Dca3127,
Dca44334, Dca61470, Dca28661, Dca19490, Dca2233, Dca53589, Dca44732, Dca27633, Dca48626, Dca28943, Dca21746, Dca31286, Dca17292, Dca57413, Dca5222, Dca39786, Dca40428, Dca11085, Dca53617, Dca3717, Dca21251, Dca46771, Dca1630, Dca28684, Dca21811,
Dca52361, Dca48414, Dca35994, Dca14777, Dca54355, Dca31560, Dca5827, Dca46410, Dca5240, Dca38050, Dca50408, Dca37988, Dca47614, Dca17429, Dca7714, Dca33275, Dca41432, Dca18559, Dca116, Dca61281, Dca50214, Dca33993, Dca23194, Dca8966, Dca30457,
Dca27133, Dca5973, Dca13907, Dca52487, Dca51660, Dca26201, Dca16816, Dca2081, Dca51228, Dca31533, Dca35748, Dca13012, Dca13306, Dca30366, Dca60847, Dca43966, Dca23674, Dca3979, Dca209, Dca10808, Dca13305, Dca51383, Dca9109, Dca40523, Dca44062,
Dca14049, Dca59231, Dca46834, Dca24771, Dca59500, Dca6906, Dca56222, Dca56414, Dca4275, Dca22544, Dca13387, Dca57864, Dca35474, Dca11728, Dca14398, Dca18051, Dca29310, Dca11959, Dca17164, Dca37155, Dca53498, Dca9461, Dca56999, Dca2824, Dca37144,
Dca54074, Dca10840, Dca25755, Dca57511, Dca2076, Dca45252, Dca29724, Dca37252, Dca41236, Dca28878, Dca53883, Dca8696, Dca42949, Dca11540, Dca38548, Dca59935, Dca16535, Dca58704, Dca4329, Dca62153, Dca8889, Dca60116, Dca34531, Dca48947, Dca35699,
Dca4752, Dca32203, Dca56101, Dca842, Dca225, Dca34783, Dca44815, Dca28407, Dca36518, Dca12084, Dca10625, Dca24480, Dca44466, Dca28939, Dca46200, Dca5710, Dca38481, Dca24089, Dca20173, Dca53666, Dca2109, Dca48575, Dca54354, Dca55765, Dca7777,
Dca32600, Dca43648, Dca42611, Dca32246, Dca31234, Dca36258, Dca33315, Dca58700, Dca9502, Dca3437, Dca8168, Dca50436, Dca14547, Dca49089, Dca61180, Dca19036, Dca25337, Dca44387, Dca179, Dca39503, Dca27001, Dca59229, Dca33282, Dca54428, Dca23885,
Dca51884, Dca50218, Dca57117, Dca23041, Dca36254, Dca181, Dca4549, Dca25654, Dca22246, Dca43840, Dca50923, Dca48624, Dca24985, Dca29521, Dca49481, Dca29070, Dca44367, Dca7677, Dca39558, Dca33626, Dca36960, Dca39006, Dca33164, Dca43551, Dca6723,
Dca1097, Dca30060, Dca12071, Dca52790, Dca56095, Dca19147, Dca28107, Dca14537, Dca21434, Dca37710, Dca36585, Dca52075, Dca27962, Dca61569, Dca47380, Dca41930, Dca58737, Dca53656, Dca32483, Dca2811, Dca62244, Dca3917, Dca10030, Dca22213, Dca40211,
Dca54248, Dca59667, Dca37123, Dca46395, Dca30035, Dca32784, Dca12468, Dca1752, Dca6158, Dca33089, Dca36269, Dca59256, Dca32715, Dca26094, Dca50411, Dca17883, Dca38965, Dca54416, Dca10359, Dca19443, Dca37260, Dca14061, Dca20972, Dca41157, Dca37491,
Dca54901, Dca55553, Dca25604, Dca24965, Dca38937, Dca21730, Dca30996, Dca15479, Dca40734, Dca40823, Dca34789, Dca23686, Dca4488, Dca42471, Dca60409, Dca19664, Dca39010, Dca23176, Dca27136, Dca14500, Dca22347, Dca12366

Regulon: Dca51070 targets
